Photosynthesis > photophosphorylation > photosystem I > assembly and maintenance > assembly factor (PYG7)
Zostera marina, MapMan bin assignment (PLAZA 5.0)

Identifier: 1.1.4.3.5
Parent bin: Photosynthesis > photophosphorylation > photosystem I > assembly and maintenance

Genes assigned to this bin (1):
- Zosma06g16540
